A KEGG organism pathway
Organism: Quillaja saponaria (soapbark tree) (Eukaryotes > Plants > Eudicots > Quillaja family)
Genes are placed on KEGG's reference pathway by orthology. The organism may not use every step.

Interactions and regulation (reference wiring, genes placed by orthology)
* Key: -> activation, -| inhibition, => induced expression, =| repressed expression, --- binding, -+- dissociation, ..> indirect effect, -/- lost interaction, ... state change.
* O6P43_020231 [NCBP1] --- O6P43_028842 [NCBP2]/O6P43_028846 [NCBP2]
* O6P43_022442 [NUDT21]/O6P43_005579 [NUDT21]/O6P43_008232 [NUDT21] --- O6P43_023935 [CPSF6_7] group (O6P43_023935 [CPSF6_7], O6P43_030535 [CPSF6_7], O6P43_013551 [CPSF6_7], O6P43_021303 [CPSF6_7])
* O6P43_013377 [CLP1]/O6P43_013378 [CLP1] --- O6P43_009520 [PCF11] group (O6P43_009520 [PCF11], O6P43_011889 [PCF11], O6P43_031220 [PCF11], O6P43_005887 [PCF11])
* the complex of O6P43_012203 [CPSF3]/O6P43_031501 [CPSF3] + O6P43_013331 [CPSF2]/O6P43_004289 [CPSF2] + O6P43_005484 [CPSF1] + O6P43_025987 [CPSF4] group (O6P43_025987 [CPSF4], O6P43_001207 [CPSF4], O6P43_029351 [CPSF4], O6P43_013099 [CPSF4]) --- the complex of O6P43_001457 [PFS2] + O6P43_024862 [WDR82]/O6P43_008921 [WDR82] + O6P43_034284 [PPP1C] group (O6P43_034284 [PPP1C], O6P43_007472 [PPP1C], O6P43_016426 [PPP1C], O6P43_024125 [PPP1C], O6P43_007687 [PPP1C], O6P43_000164 [PPP1C], O6P43_011081 [PPP1C], O6P43_011265 [PPP1C], O6P43_028176 [PPP1C], O6P43_020658 [PPP1C], O6P43_014376 [PPP1C], O6P43_021424 [PPP1C]) + O6P43_008454 [SSU72]/O6P43_005234 [SSU72]
* O6P43_016600 [SYMPK]/O6P43_019523 [SYMPK] --- the complex of O6P43_002239 [CSTF1] + O6P43_008039 [CSTF2]/O6P43_004130 [CSTF2] + O6P43_006261 [CSTF3]
* O6P43_024517 [MSI] group (O6P43_024517 [MSI], O6P43_024629 [MSI], O6P43_010473 [MSI], O6P43_003170 [MSI], O6P43_012016 [MSI], O6P43_013617 [MSI], O6P43_020747 [MSI], O6P43_014495 [MSI], O6P43_021257 [MSI], O6P43_021382 [MSI], O6P43_031333 [MSI], O6P43_006864 [MSI], O6P43_015954 [MSI], O6P43_033824 [MSI]) --- O6P43_010206 [PABPC] group (O6P43_010206 [PABPC], O6P43_027618 [PABPC], O6P43_011740 [PABPC], O6P43_029496 [PABPC], O6P43_004137 [PABPC], O6P43_031047 [PABPC], O6P43_031048 [PABPC], O6P43_006582 [PABPC], O6P43_016044 [PABPC])
* O6P43_008762 [ETF1]/O6P43_009790 [ETF1]/O6P43_006130 [ETF1] --- the complex of O6P43_006050 [UPF2] + O6P43_001837 [UPF3] group (O6P43_001837 [UPF3], O6P43_012160 [UPF3], O6P43_030014 [UPF3], O6P43_031470 [UPF3])
* the complex of O6P43_006050 [UPF2] + O6P43_001837 [UPF3] group --- O6P43_008511 [ERF3]/O6P43_005153 [ERF3]
* O6P43_008511 [ERF3]/O6P43_005153 [ERF3] --- O6P43_010206 [PABPC] group
* O6P43_012867 [HBS1]/O6P43_032052 [HBS1] --- O6P43_007738 [PELO]/O6P43_011310 [PELO]

Genes
* O6P43_020231: nuclear cap-binding protein subunit 1 [K12882]
* O6P43_028842: Nuclear cap-binding protein subunit 2 [K12883]
* O6P43_028846: Nuclear cap-binding protein subunit 2 [K12883]
* O6P43_001837: Regulator of nonsense transcripts UPF3 [K14328]
* O6P43_012160: regulator of nonsense transcripts UPF3-like [K14328]
* O6P43_030014: Regulator of nonsense transcripts UPF3 [K14328]
* O6P43_031470: regulator of nonsense transcripts UPF3-like [K14328]
* O6P43_010125: RNA-binding 8A [K12876]
* O6P43_020261: RNA-binding 8A [K12876]
* O6P43_013928: RNA-binding protein 8A [K12876]
* O6P43_017211: mago nashi family protein [K12877]
* O6P43_005083: mago nashi family protein [K12877]
* O6P43_034398: Eukaryotic initiation factor 4A (ATP-dependent RNA helicase eIF4A) [K13025; EC 5.6.2.7]
* O6P43_017526: histone deacetylase complex subunit SAP18-like [K14324]
* O6P43_027140: histone deacetylase complex subunit SAP18-like [K14324]
* O6P43_012260: pinin [K13114]
* O6P43_030432: Apoptotic chromatin condensation inducer in the nucleus [K12875]
* O6P43_023249: Apoptotic chromatin condensation inducer in the nucleus [K12875]
* O6P43_001183: serine/arginine-rich splicing factor SR45 [K14325]
* O6P43_028628: serine/arginine-rich splicing factor SR45 [K14325]
* O6P43_029326: serine/arginine-rich splicing factor SR45 [K14325]
* O6P43_000234: THO complex subunit 4A [K12881]
* O6P43_028263: THO complex subunit 4A [K12881]
* O6P43_020583: THO complex subunit 4C [K12881]
* O6P43_014290: THO complex subunit 4D [K12881]
* O6P43_005698: THO complex subunit 4A-like [K12881]
* O6P43_006786: THO complex subunit 4A [K12881]
* O6P43_010208: DEAD-box ATP-dependent RNA helicase-like protein [K18655; EC 5.6.2.7]
* O6P43_006584: DEAD-box ATP-dependent RNA helicase-like protein [K18655; EC 5.6.2.7]
* O6P43_030527: GLE1-like protein [K18723]
* O6P43_018035: DEAD-box ATP-dependent RNA helicase-like protein [K12812; EC 5.6.2.7]
* O6P43_019437: DEAD-box ATP-dependent RNA helicase-like protein [K12812; EC 5.6.2.7]
* O6P43_015686: DEAD-box ATP-dependent RNA helicase-like protein [K12812; EC 5.6.2.7]
* O6P43_012252: partner of Y14 and mago-like [K14294]
* O6P43_031551: partner of Y14 and mago-like [K14294]
* O6P43_000170: Serine/arginine repetitive matrix protein 1 [K13171]
* O6P43_016658: mRNA-capping enzyme [K13917; EC 2.7.7.50, 3.6.1.74]
* O6P43_026412: mRNA-capping enzyme [K13917; EC 2.7.7.50, 3.6.1.74]
* O6P43_000887: mRNA cap guanine-N7 methyltransferase [K00565; EC 2.1.1.56]
* O6P43_029840: mRNA cap guanine-N7 methyltransferase [K00565; EC 2.1.1.56]
* O6P43_004951: mRNA cap guanine-N7 methyltransferase [K00565; EC 2.1.1.56]
* O6P43_020396: transcription initiation factor TFIID subunit 15b-like [K13098]
* O6P43_014091: transcription initiation factor TFIID subunit 15b-like [K13098]
* O6P43_008768: Polyadenylate-binding protein [K14396]
* O6P43_012378: polyadenylate-binding protein 2-like [K14396]
* O6P43_030484: polyadenylate-binding protein 2-like [K14396]
* O6P43_004866: Polyadenylate-binding 2 [K14396]
* O6P43_031629: polyadenylate-binding protein 2-like [K14396]
* O6P43_023178: polyadenylate-binding protein 2-like [K14396]
* O6P43_022442: Pre-mRNA cleavage factor Im subunit like [K14397]
* O6P43_005579: Pre-mRNA cleavage factor Im subunit like [K14397]
* O6P43_008232: Pre-mRNA cleavage factor Im subunit like [K14397]
* O6P43_023935: Cleavage and polyadenylation specificity factor subunit like [K14398]
* O6P43_030535: Cleavage and polyadenylation specificity factor subunit like [K14398]
* O6P43_013551: Cleavage and polyadenylation specificity factor subunit [K14398]
* O6P43_021303: Cleavage and polyadenylation specificity factor subunit [K14398]
* O6P43_008527: Nuclear poly(A) polymerase [K14376; EC 2.7.7.19]
* O6P43_018222: Nuclear poly(A) polymerase [K14376; EC 2.7.7.19]
* O6P43_025831: Nuclear poly(A) polymerase [K14376; EC 2.7.7.19]
* O6P43_027617: nuclear poly(a) polymerase [K14376; EC 2.7.7.19]
* O6P43_019497: nuclear poly(a) polymerase [K14376; EC 2.7.7.19]
* O6P43_003700: putative Poly(A) polymerase [K14376; EC 2.7.7.19]
* O6P43_005133: Nuclear poly(A) polymerase [K14376; EC 2.7.7.19]
* O6P43_015474: nuclear poly(a) polymerase [K14376; EC 2.7.7.19]
* O6P43_013377: Protein CLP1-like [K14399; EC 2.7.1.78]
* O6P43_013378: Protein CLP1-like [K14399; EC 2.7.1.78]
* O6P43_009520: polyadenylation and cleavage factor-like 4 isoform X1 [K14400]
* O6P43_011889: polyadenylation and cleavage factor-like 4-like [K14400]
* O6P43_031220: polyadenylation and cleavage factor-like 4 [K14400]
* O6P43_005887: polyadenylation and cleavage factor-like 4-like [K14400]
* O6P43_005484: Cleavage and polyadenylation specificity factor subunit 1 [K14401]
* O6P43_013331: Cleavage and polyadenylation specificity factor subunit 2 [K14402]
* O6P43_004289: Cleavage and polyadenylation specificity factor subunit 2 [K14402]
* O6P43_012203: Cleavage and polyadenylation specificity factor subunit 3 [K14403; EC 3.1.27.-]
* O6P43_031501: Cleavage and polyadenylation specificity factor subunit 3 [K14403; EC 3.1.27.-]
* O6P43_025987: 30-kDa cleavage and polyadenylation specificity factor 30-like [K14404]
* O6P43_001207: Nuclear fragile X mental retardation-interacting protein 1, conserved domain protein [K14404]
* O6P43_029351: Nuclear fragile X mental retardation-interacting protein 1, conserved domain protein [K14404]
* O6P43_013099: 30-kDa cleavage and polyadenylation specificity factor 30-like [K14404]
* O6P43_001457: flowering time control protein FY-like [K15542]
* O6P43_024862: WD repeat-containing protein 82 [K14962]
* O6P43_008921: WD repeat-containing protein 82 [K14962]
* O6P43_034284: Serine/threonine-protein phosphatase [K06269; EC 3.1.3.16]
* O6P43_007472: Serine/threonine-protein phosphatase [K06269; EC 3.1.3.16]
* O6P43_016426: Serine/threonine-protein phosphatase [K06269; EC 3.1.3.16]
* O6P43_024125: Serine/threonine-protein phosphatase [K06269; EC 3.1.3.16]
* O6P43_007687: Serine/threonine-protein phosphatase [K06269; EC 3.1.3.16]
* O6P43_000164: Serine/threonine-protein phosphatase [K06269; EC 3.1.3.16]
* O6P43_011081: Serine/threonine-protein phosphatase [K06269; EC 3.1.3.16]
* O6P43_011265: Serine/threonine-protein phosphatase [K06269; EC 3.1.3.16]
* O6P43_028176: Serine/threonine-protein phosphatase [K06269; EC 3.1.3.16]
* O6P43_020658: Serine/threonine-protein phosphatase [K06269; EC 3.1.3.16]
* O6P43_014376: Serine/threonine-protein phosphatase [K06269; EC 3.1.3.16]
* O6P43_021424: Serine/threonine-protein phosphatase [K06269; EC 3.1.3.16]
* O6P43_008454: RNA polymerase II subunit A C-terminal domain phosphatase SSU72 [K15544; EC 3.1.3.16]
* O6P43_005234: RNA polymerase II subunit A C-terminal domain phosphatase SSU72 [K15544; EC 3.1.3.16]
* O6P43_002239: cleavage stimulation factor subunit 50 [K14406]
* O6P43_008039: cleavage stimulating factor 64 [K14407]
* O6P43_004130: cleavage stimulating factor 64 [K14407]
* O6P43_006261: Cleavage stimulation factor subunit 77 [K14408]
* O6P43_016600: symplekin [K06100]
* O6P43_019523: Symplekin [K06100]
* O6P43_024517: heterogeneous nuclear ribonucleoprotein 1-like [K14411]
* O6P43_024629: putative RNA-binding protein [K14411]
* O6P43_010473: Heterogeneous nuclear ribonucleoprotein 1 [K14411]
* O6P43_003170: heterogeneous nuclear ribonucleoprotein 1-like [K14411]
* O6P43_012016: heterogeneous nuclear ribonucleoprotein 1-like [K14411]
* O6P43_013617: heterogeneous nuclear ribonucleoprotein 1 [K14411]
* O6P43_020747: heterogeneous nuclear ribonucleoprotein 1 [K14411]
* O6P43_014495: heterogeneous nuclear ribonucleoprotein 1 [K14411]
* O6P43_021257: heterogeneous nuclear ribonucleoprotein 1-like [K14411]
* O6P43_021382: heterogeneous nuclear ribonucleoprotein 1-like [K14411]
* O6P43_031333: heterogeneous nuclear ribonucleoprotein 1-like [K14411]
* O6P43_006864: heterogeneous nuclear ribonucleoprotein 1-like [K14411]
* O6P43_015954: RNA-binding protein 1 [K14411]
* O6P43_033824: RNA-binding (RRM/RBD/RNP motifs) family protein [K14411]
* O6P43_010206: Polyadenylate-binding protein [K13126]
* O6P43_027618: Polyadenylate-binding protein [K13126]
* O6P43_011740: Polyadenylate-binding protein [K13126]
* O6P43_029496: RNA-binding family protein [K13126]
* O6P43_004137: Polyadenylate-binding protein [K13126]
* O6P43_031047: Polyadenylate-binding protein [K13126]
* O6P43_031048: Polyadenylate-binding protein [K13126]
* O6P43_006582: Polyadenylate-binding protein [K13126]
* O6P43_016044: Polyadenylate-binding protein [K13126]
* O6P43_008762: Eukaryotic peptide chain release factor subunit 1-3 [K03265]
* O6P43_009790: Eukaryotic peptide chain release factor subunit 1-3 [K03265]
* O6P43_006130: Eukaryotic peptide chain release factor subunit 1-3 [K03265]
* O6P43_008511: Elongation factor [K03267]
* O6P43_005153: Elongation factor [K03267]
* O6P43_006050: regulator of nonsense transcripts UPF2 [K14327]
* O6P43_014709: Protein SMG7 [K14409]
* O6P43_014710: Protein SMG7 [K14409]
* O6P43_025375: Serine/threonine-protein phosphatase [K04382; EC 3.1.3.16]
* O6P43_009442: Serine/threonine-protein phosphatase [K04382; EC 3.1.3.16]
* O6P43_003818: Serine/threonine-protein phosphatase [K04382; EC 3.1.3.16]
* O6P43_005794: Serine/threonine-protein phosphatase [K04382; EC 3.1.3.16]
* O6P43_022002: Serine/threonine-protein phosphatase [K04382; EC 3.1.3.16]
* O6P43_033091: Serine/threonine-protein phosphatase [K04382; EC 3.1.3.16]
* O6P43_007991: Serine/threonine-protein phosphatase 2A 65 kDa regulatory subunit A beta isoform [K03456]
* O6P43_025690: Serine/threonine-protein phosphatase 2A 65 kDa regulatory subunit A beta isoform [K03456]
* O6P43_004069: Serine/threonine-protein phosphatase 2A 65 kDa regulatory subunit A beta isoform [K03456]
* O6P43_032770: Serine/threonine-protein phosphatase 2A 65 kDa regulatory subunit A beta isoform [K03456]
* O6P43_018282: Serine/threonine-protein phosphatase 2A 55 kDa regulatory subunit B [K04354]
* O6P43_027667: Serine/threonine-protein phosphatase 2A 55 kDa regulatory subunit B [K04354]
* O6P43_022692: Serine/threonine-protein phosphatase 2A 55 kDa regulatory subunit B [K04354]
* O6P43_015919: Serine/threonine-protein phosphatase 2A 55 kDa regulatory subunit B [K04354]
* O6P43_007678: Serine/threonine-protein phosphatase 2A regulatory subunit B'' subunit alpha [K11583]
* O6P43_011255: Serine/threonine-protein phosphatase 2A regulatory subunit B'' subunit alpha [K11583]
* O6P43_003198: Serine/threonine-protein phosphatase 2A regulatory subunit B'' subunit alpha [K11583]
* O6P43_003527: Serine/threonine-protein phosphatase 2A regulatory subunit B'' subunit like [K11583]
* O6P43_021709: Serine/threonine-protein phosphatase 2A regulatory subunit B'' subunit like [K11583]
* O6P43_023902: Serine/threonine protein phosphatase 2A regulatory subunit [K11584]
* O6P43_008647: Serine/threonine protein phosphatase 2A regulatory subunit [K11584]
* O6P43_008850: Serine/threonine protein phosphatase 2A regulatory subunit [K11584]
* O6P43_010239: Serine/threonine protein phosphatase 2A regulatory subunit [K11584]
* O6P43_002151: Serine/threonine protein phosphatase 2A regulatory subunit [K11584]
* O6P43_002313: Serine/threonine protein phosphatase 2A regulatory subunit [K11584]
* O6P43_019396: Serine/threonine protein phosphatase 2A regulatory subunit [K11584]
* O6P43_020807: Serine/threonine protein phosphatase 2A regulatory subunit [K11584]
* O6P43_004762: Serine/threonine protein phosphatase 2A regulatory subunit [K11584]
* O6P43_004987: Serine/threonine protein phosphatase 2A regulatory subunit [K11584]
* O6P43_014566: Serine/threonine protein phosphatase 2A regulatory subunit [K11584]
* O6P43_015634: Serine/threonine protein phosphatase 2A regulatory subunit [K11584]
* O6P43_006613: Serine/threonine protein phosphatase 2A regulatory subunit [K11584]
* O6P43_023023: Serine/threonine protein phosphatase 2A regulatory subunit [K11584]
* O6P43_012867: Elongation factor 1-alpha [K14416]
* O6P43_032052: Elongation factor 1-alpha [K14416]
* O6P43_007738: Protein pelota-like [K06965]
* O6P43_011310: Protein pelota-like [K06965]

The pathway described above: mRNA surveillance pathway - Quillaja saponaria (soapbark tree)
KEGG pathway qsa03015
Class: Genetic Information Processing > Translation

The mRNA surveillance pathway is a quality control mechanism that detects and degrades abnormal mRNAs. These pathways include nonsense-mediated mRNA decay (NMD), nonstop mRNA decay (NSD), and no-go decay (NGD). NMD is a mechanism that eliminates mRNAs containing premature translation-termination codons (PTCs). In vertebrates, PTCs trigger efficient NMD when located upstream of an exon junction complex (EJC). Upf3, together with Upf1 and Upf2, may signal the presence of the PTC to the 5'end of the transcript, resulting in decapping and rapid exonucleolytic digestion of the mRNA. In the NSD pathway, which targets mRNAs lacking termination codons, the ribosome is believed to translate through the 3' untranslated region and stall at the end of the poly(A) tail. NSD involves an eRF3-like protein, Ski7p, which is hypothesized to bind the empty A site of the ribosome and recruit the exosome to degrade the mRNA from the 3' end. NGD targets mRNAs with stalls in translation elongation for endonucleolytic cleavage in a process involving the Dom34 and Hbs1 proteins.

Related pathways
* Nucleocytoplasmic transport; RNA degradation; Spliceosome
